A KEGG organism pathway
Organism: Dermochelys coriacea (leatherback sea turtle) (Eukaryotes > Animals > Reptiles > Testudines)
Projected from a reference pathway through KEGG orthologs, so not all of it need apply to this organism.

[Reactions]
- UDP-alpha-D-galactose + Procollagen 5-hydroxy-L-lysine <=> UDP + 5-(D-Galactosyloxy)-L-lysine-procollagen (R03380, EC 2.4.1.50). Catalysed by collagen beta-1,O-galactosyltransferase: COLGALT1 (119846014), COLGALT2 (119860762); lysyl hydroxylase/galactosyltransferase/glucosyltransferase: PLOD3 (119849255).
- UDP-glucose + 5-(D-Galactosyloxy)-L-lysine-procollagen <=> UDP + 1,2-D-Glucosyl-5-D-(galactosyloxy)-L-lysine-procollagen (R04491, EC 2.4.1.66). Catalysed by lysyl hydroxylase/galactosyltransferase/glucosyltransferase: PLOD3.
- UDP-N-acetyl-D-galactosamine + [Protein]-L-serine <=> UDP + Tn antigen (R05907, EC 2.4.1.41). Catalysed by polypeptide N-acetylgalactosaminyltransferase: GALNT9 (119843625), GALNT17 (119844874), GALNT6 (119846038), GALNT1 (119850945), GALNT12 (119851059), GALNT11 (119851491), GALNT15 (119852270), GALNT14 (119853042), GALNT2 (119853256), 119853675, GALNT7 (119854315), GALNTL6 (119854317), GALNT8 (119855339), GALNT18 (119857229), GALNT16 (119857992), GALNT10 (119860821), GALNT3 (119863206), GALNT13 (119863369), GALNT5 (119863547).
- UDP-D-galactose + Tn antigen <=> UDP + Thomsen-Friedenreich antigen (R05908, EC 2.4.1.122). Catalysed by glycoprotein-N-acetylgalactosamine 3-beta-galactosyltransferase: 119845895, 119845957, C1GALT1 (119850980); C1GALT1-specific chaperone 1: C1GALT1C1 (119861257).
- Dolichyl phosphate D-mannose + [Protein]-L-serine <=> Dolichyl phosphate + G13027 (R07620, EC 2.4.1.109). Catalysed by dolichyl-phosphate-mannose-protein mannosyltransferase: POMT1 (119844179), POMT2 (119857580).
- UDP-D-xylose + G13051 <=> UDP + G03532 (R09290, EC 2.4.2.42). Catalysed by UDP-D-xylose:beta-D-glucoside alpha-1,3-D-xylosyltransferase: GXYLT1 (119846312), GXYLT2 (119858772).
- GDP-L-fucose + [Protein]-L-serine <=> GDP + G13052 (R09295, EC 2.4.1.221). Catalysed by peptide-O-fucosyltransferase: POFUT1 (119841578), POFUT2 (119863628).
- UDP-N-acetyl-D-glucosamine + G13052 <=> UDP + G13053 (R09296, EC 2.4.1.222). Catalysed by fringe: RFNG (119842957), MFNG (119847050), LFNG (119862776).
- CMP-N-acetylneuraminate + G13054 <=> CMP + G05914 (R09297, EC 2.4.3.6). Catalysed by N-acetyllactosaminide alpha-2,3-sialyltransferase (sialyltransferase 6): ST3GAL3 (119860395).
- CMP-N-acetylneuraminate + G13054 <=> CMP + G10982 (R09298, EC 2.4.3.1). Catalysed by beta-galactoside alpha-2,6-sialyltransferase (sialyltransferase 1): 119849212, ST6GAL1 (119861474); beta-galactoside alpha-2,6-sialyltransferase (sialyltransferase 2): ST6GAL2 (119845469).
- UDP-D-galactose + G13053 <=> UDP + G13054 (R09299, EC 2.4.1.-). Catalysed by beta-1,4-galactosyltransferase 1: B4GALT1 (119855468); beta-1,4-galactosyltransferase 2: B4GALT2 (119860456); beta-1,4-galactosyltransferase 3: B4GALT3 (119847685), 119847973, 119852559.
- UDP-N-acetyl-D-glucosamine + [Protein]-L-serine <=> UDP + G12573 (R09304, EC 2.4.1.255). Catalysed by protein O-GlcNAc transferase: OGT (119860950); EGF domain-specific O-GlcNAc transferase: EOGT (119859330).
- UDP-D-glucose + [Protein]-L-serine <=> UDP + G13051 (R09315, EC 2.4.1.376). Catalysed by EGF-domain serine glucosyl/xylosyltransferase: POGLUT1 (119841301).
- UDP-D-glucose + G13052 <=> UDP + G10981 (R09316, EC 2.4.1.-). Catalysed by UDP-glucose:O-linked fucose beta-1,3-glucosyltransferase: B3GLCT (119850875).

[Other genes on the map]
- POFUT3 (119855363): alpha-(1,3)-fucosyltransferase 10 [K09669; EC 2.4.1.221]
- POFUT4 (119859238): alpha-(1,3)-fucosyltransferase 11 [K11257; EC 2.4.1.221]

This pathway is Other types of O-glycan biosynthesis - Dermochelys coriacea (leatherback sea turtle).
KEGG pathway dcc00514
Class: Metabolism > Glycan biosynthesis and metabolism
